# RNA processing > pre-mRNA splicing > U2-type-intron-specific major spliceosome > U2 small nuclear ribonucleoprotein particle (snRNP) > U2AF pre-RNA splicing auxiliary factor heterodimer > large subunit U2AF2/U2AF65

Organism: Oryza sativa ssp. indica
Source: MapMan bin assignment (PLAZA 5.0)

Genes assigned to this bin (2):
- OsR498G1120601800.01
- OsR498G1120728700.01

Identifier: 16.2.1.2.11.2
Parent bin: RNA processing > pre-mRNA splicing > U2-type-intron-specific major spliceosome > U2 small nuclear ribonucleoprotein particle (snRNP) > U2AF pre-RNA splicing auxiliary factor heterodimer
